One subsystem of Gut microbiome atlas model msp_1385, a genome-scale metabolic model of unclassified Blautia (metagenomic species pangenome msp_1385): 7 reactions.
The model file names no subsystems; reactions are grouped by the subsystem or pathway that their identifiers have in BiGG, VMH, KEGG or MetaCyc, so a group may be only a fragment of its pathway.

1. Phosphoenolpyruvate:D-erythrose-4-phosphate, EC 2.5.1.54, 4.1.2.15
   H2O + Phosphoenolpyruvate + D-Erythrose4-phosphate → Phosphate + H+ + DAHP  (cytosol)

2. 2-Dehydro-3-deoxy-D-arabino-heptonate 7-phosphate phosphate-lyase, EC 4.2.3.4, 4.6.1.3
   DAHP → Phosphate + H+ + 5-Dehydroquinate  (cytosol)

3. 3-Dehydroquinate hydro-lyase, EC 4.2.1.10
   5-Dehydroquinate → H2O + 3-Dehydroshikimate  (cytosol)

4. Shikimate:NADP+ 5-oxidoreductase, EC 1.1.1.25, 1.1.1.282
   NADP + Shikimate ⇌ NADPH + H+ + 3-Dehydroshikimate  (cytosol)

5. ATP:shikimate 3-phosphotransferase, EC 2.7.1.71
   ATP + Shikimate → ADP + 3-phosphoshikimate  (cytosol)

6. Phosphoenolpyruvate:3-phosphoshikimate, EC 2.5.1.19
   Phosphoenolpyruvate + 3-phosphoshikimate ⇌ Phosphate + H+ + 5-O--1-Carboxyvinyl-3-phosphoshikimate  (cytosol)

7. 5-O-(1-Carboxyvinyl)-3-phosphoshikimate phosphate-lyase, EC 4.2.3.5
   5-O--1-Carboxyvinyl-3-phosphoshikimate → Phosphate + H+ + Chorismate  (cytosol)

Subsystem: Phenylalanine, tyrosine and tryptophan biosynthesis